Lysine biosynthesis in Propioniciclava coleopterorum HDW11

Genome GCF_011393335.1 (Actinomycetota); 8 of 12 orthologous groups present.

- MetL1, Aspartate kinase (COG0527; EC 2.7.2.4): G7070_RS05525 (WP_166232622.1, 419 aa)
- DapA, 4-hydroxy-tetrahydrodipicolinate synthase (COG0329; EC 4.3.3.7): G7070_RS00405 (WP_166230887.1, 342 aa), G7070_RS00700 (WP_166231027.1, 296 aa), G7070_RS08745 (WP_166233422.1, 305 aa)
- DapB, 4-hydroxy-tetrahydrodipicolinate reductase (COG0289; EC 1.17.1.8): G7070_RS13635 (WP_166234187.1, 244 aa)
- AbgB, N-acetyldiaminopimelate deacetylase (COG1473; EC 3.5.1.47): G7070_RS09150 (WP_166233481.1, 449 aa), G7070_RS11695 (WP_166233892.1, 394 aa), G7070_RS12960 (WP_246227102.1, 405 aa), G7070_RS13010 (WP_166234088.1, 100 aa), G7070_RS13015 (WP_166234089.1, 140 aa), G7070_RS13020 (WP_166234090.1, 146 aa)
- DapF, Diaminopimelate epimerase (COG0253; EC 5.1.1.7): G7070_RS15290 (WP_166234453.1, 285 aa)
- LysA, Diaminopimelate decarboxylase (COG0019; EC 4.1.1.20): G7070_RS14830 (WP_166234378.1, 468 aa)
- ARO8, 2-aminoadipate aminotransferase (COG1167; EC 2.6.1.39): G7070_RS07445 (WP_206080009.1, 424 aa)
- LysX, LysW-2-aminoadipate ligase (COG0189; EC 6.3.2.43): G7070_RS09760 (WP_166233577.1, 294 aa)
Not found in this genome: Asd (COG0136), DapD (COG2171), Lys2b (COG3320), Saccharopine reductase (COG1748)
